Organism: Pseudovibrio axinellae. Proteins placed by automatic annotation (unreviewed entries).

Sub-pathway: lipid IV(A) from (3R)-3-hydroxytetradecanoyl-[acyl-carrier-protein] and UDP-N-acetyl-alpha-D-glucosamine
Step 1 of 6: acyl-[acyl-carrier-protein]--UDP-N-acetylglucosamine O-acyltransferase (EC 2.3.1.129). Genes: lpxA (PsAD2_00317, A0A166B4U6)
  a (3R)-hydroxyacyl-[ACP] + UDP-N-acetyl-alpha-D-glucosamine = a UDP-3-O-[(3R)-3-hydroxyacyl]-N-acetyl-alpha-D-glucosamine + holo-[ACP] [RHEA:67812]
Step 2 of 6: UDP-3-O-acyl-N-acetylglucosamine deacetylase (EC 3.5.1.108). Genes: lpxC (PsAD2_00775, A0A166ARZ4)
  a UDP-3-O-[(3R)-3-hydroxyacyl]-N-acetyl-alpha-D-glucosamine + H2O = a UDP-3-O-[(3R)-3-hydroxyacyl]-alpha-D-glucosamine + acetate [RHEA:67816]
Step 6 of 6: tetraacyldisaccharide 4'-kinase (EC 2.7.1.130). Genes: lpxK (PsAD2_02259, A0A165YDI0)
  a lipid A disaccharide + ATP = a lipid IVA + ADP + H(+) [RHEA:67840]

Pathway: lipid IV(A) biosynthesis (glycolipid biosynthesis) in Pseudovibrio axinellae.
